Histidine metabolism - Mangrovimonas sp. YM274
KEGG pathway mang00340
Organism: Mangrovimonas sp. YM274 (Prokaryotes > Bacteria > Bacteroidota > Mangrovimonas)
The steps and any description are KEGG's general ones. This genome's genes are matched to them by orthology.
Class: Metabolism > Amino acid metabolism

## Histidine biosynthesis, PRPP => histidine (module M00026, complete in this genome)
1) 5-Phospho-alpha-D-ribose 1-diphosphate <=> 1-(5-Phospho-D-ribosyl)-ATP. 1-(5-Phospho-D-ribosyl)-ATP + Diphosphate <=> ATP + 5-Phospho-alpha-D-ribose 1-diphosphate (R01071, EC 2.4.2.17). Catalysed by ATP phosphoribosyltransferase: hisG (RBH95_09065).
2) 1-(5-Phospho-D-ribosyl)-ATP => Phosphoribosyl-AMP. 1-(5-Phospho-D-ribosyl)-ATP + H2O <=> Phosphoribosyl-AMP + Diphosphate (R04035, EC 3.6.1.31). Catalysed by phosphoribosyl-AMP cyclohydrolase / phosphoribosyl-ATP pyrophosphohydrolase: hisIE (RBH95_09100).
3) Phosphoribosyl-AMP => 5-(5-Phospho-D-ribosylaminoformimino)-1-(5-phosphoribosyl)-imidazole-4-carboxamide. Phosphoribosyl-AMP + H2O <=> 5-(5-Phospho-D-ribosylaminoformimino)-1-(5-phosphoribosyl)-imidazole-4-carboxamide (R04037, EC 3.5.4.19). Catalysed by phosphoribosyl-AMP cyclohydrolase / phosphoribosyl-ATP pyrophosphohydrolase: hisIE.
4) 5-(5-Phospho-D-ribosylaminoformimino)-1-(5-phosphoribosyl)-imidazole-4-carboxamide <=> N-(5'-Phospho-D-1'-ribulosylformimino)-5-amino-1-(5''-phospho-D-ribosyl)-4-imidazolecarboxamide (R04640, EC 5.3.1.16). Catalysed by phosphoribosylformimino-5-aminoimidazole carboxamide ribotide isomerase: hisA (RBH95_09090).
5) N-(5'-Phospho-D-1'-ribulosylformimino)-5-amino-1-(5''-phospho-D-ribosyl)-4-imidazolecarboxamide => D-erythro-1-(Imidazol-4-yl)glycerol 3-phosphate. N-(5'-Phospho-D-1'-ribulosylformimino)-5-amino-1-(5''-phospho-D-ribosyl)-4-imidazolecarboxamide + L-Glutamine <=> D-erythro-1-(Imidazol-4-yl)glycerol 3-phosphate + 1-(5'-Phosphoribosyl)-5-amino-4-imidazolecarboxamide + L-Glutamate (R04558, EC 4.3.2.10). Catalysed by imidazole glycerol-phosphate synthase subunit HisF: hisF (RBH95_09095); imidazole glycerol-phosphate synthase subunit HisH: hisH (RBH95_09085).
6) D-erythro-1-(Imidazol-4-yl)glycerol 3-phosphate => 3-(Imidazol-4-yl)-2-oxopropyl phosphate. D-erythro-1-(Imidazol-4-yl)glycerol 3-phosphate <=> 3-(Imidazol-4-yl)-2-oxopropyl phosphate + H2O (R03457, EC 4.2.1.19). Catalysed by imidazoleglycerol-phosphate dehydratase / histidinol-phosphatase: hisB (RBH95_09080).
7) 3-(Imidazol-4-yl)-2-oxopropyl phosphate <=> L-Histidinol phosphate. L-Histidinol phosphate + 2-Oxoglutarate <=> 3-(Imidazol-4-yl)-2-oxopropyl phosphate + L-Glutamate (R03243, EC 2.6.1.9). Catalysed by histidinol-phosphate aminotransferase: hisC (RBH95_09075).
8) L-Histidinol phosphate => L-Histidinol. L-Histidinol phosphate + H2O <=> L-Histidinol + Orthophosphate (R03013, EC 3.1.3.15). Catalysed by imidazoleglycerol-phosphate dehydratase / histidinol-phosphatase: hisB.
9) L-Histidinol => L-Histidinal. L-Histidinol + NAD+ <=> L-Histidinal + NADH + H+ (R03012, EC 1.1.1.23). Catalysed by histidinol dehydrogenase: hisD (RBH95_09070).
10) L-Histidinal => L-Histidine. L-Histidinal + H2O + NAD+ <=> L-Histidine + NADH + H+ (R01163, EC 1.1.1.23). Catalysed by histidinol dehydrogenase: hisD.

## Histidine degradation, histidine => N-formiminoglutamate => glutamate (module M00045, complete in this genome)
1) L-Histidine => Urocanate. L-Histidine <=> Urocanate + Ammonia (R01168, EC 4.3.1.3). Catalysed by histidine ammonia-lyase: hutH (RBH95_01290), RBH95_03610.
2) Urocanate => 4-Imidazolone-5-propanoate. 4-Imidazolone-5-propanoate <=> Urocanate + H2O (R02914, EC 4.2.1.49). Catalysed by urocanate hydratase: RBH95_01295.
3) 4-Imidazolone-5-propanoate => N-Formimino-L-glutamate. 4-Imidazolone-5-propanoate + H2O <=> N-Formimino-L-glutamate (R02288, EC 3.5.2.7). Catalysed by imidazolonepropionase: hutI (RBH95_08545).
4) N-Formimino-L-glutamate => N-Formyl-L-glutamate. N-Formimino-L-glutamate + H2O <=> N-Formyl-L-glutamate + Ammonia (R02286, EC 3.5.3.13). Catalysed by formimidoylglutamate deiminase: hutF (RBH95_04875).
5) N-Formyl-L-glutamate => L-Glutamate. N-Formyl-L-glutamate + H2O <=> Formate + L-Glutamate (R00525, EC 3.5.1.68). Catalysed by N-formylglutamate deformylase: RBH95_04880.
* Alternative to steps 4-5: N-Formimino-L-glutamate => L-Glutamate. N-Formimino-L-glutamate + H2O <=> L-Glutamate + Formamide (R02285, EC 3.5.3.8). Catalysed by formiminoglutamase: RBH95_08535.

## Further reactions
* Imidazole-4-acetaldehyde => Imidazole-4-acetate. Imidazole-4-acetaldehyde + NAD+ + H2O <=> Imidazole-4-acetate + NADH + H+ (R04065, EC 1.2.1.3). Catalysed by aldehyde dehydrogenase (NAD+): RBH95_03125.
* L-Histidine => Histamine. L-Histidine <=> Histamine + CO2 (R01167, EC 4.1.1.22). Catalysed by histidine decarboxylase: RBH95_01205.

## Compounds on the reference map, across all species
L-Glutamate; 2-Oxoglutarate; L-Aspartate; 5-Phospho-alpha-D-ribose 1-diphosphate; L-Histidine; Carnosine; Histamine; N-Formimino-L-glutamate; Urocanate; L-Histidinol; N-Formyl-L-aspartate; N-Formyl-L-glutamate; L-Histidinol phosphate; N(pi)-Methyl-L-histidine; beta-Alanyl-N(pi)-methyl-L-histidine; 3-(Imidazol-4-yl)-2-oxopropyl phosphate; L-Histidinal; 1-(5-Phospho-D-ribosyl)-ATP; Phosphoribosyl-AMP; Imidazole-4-acetate; Imidazol-5-yl-pyruvate; N-Formimino-L-aspartate; 4-Imidazolone-5-propanoate; 1-(5-Phosphoribosyl)imidazole-4-acetate; D-erythro-1-(Imidazol-4-yl)glycerol 3-phosphate; 1-(5'-Phosphoribosyl)-5-amino-4-imidazolecarboxamide; 5-(5-Phospho-D-ribosylaminoformimino)-1-(5-phosphoribosyl)-imidazole-4-carboxamide; N-(5'-Phospho-D-1'-ribulosylformimino)-5-amino-1-(5''-phospho-D-ribosyl)-4-imidazolecarboxamide; N-Methylhistamine; Imidazole-4-acetaldehyde; (1-Ribosylimidazole)-4-acetate; 4-Imidazolone-5-acetate; 4-(beta-Acetylaminoethyl)imidazole; Hydantoin-5-propionate; Imidazole lactate; Ergothioneine; Thiourocanic acid; 4-Oxoglutaramate; Hercynine; Methylimidazole acetaldehyde; Methylimidazoleacetic acid; N-Carbamyl-L-glutamate; Isoglutamine; Formylisoglutamine; Dihydrourocanate; S-(Hercyn-2-yl)-L-cysteine S-oxide; gamma-L-Glutamyl-S-(hercyn-2-yl)-L-cysteine S-oxide

## Modules complete in this genome
* Histidine biosynthesis, PRPP => histidine (M00026)
* Histidine degradation, histidine => N-formiminoglutamate => glutamate (M00045)

## Related pathways
* Pentose phosphate pathway; Purine metabolism; Alanine, aspartate and glutamate metabolism
